GDNF
Organism: Pan troglodytes

Receptors in cell-cell communication lists:
1. GFRA1: listed by ConnectomeDB2025; inferred from the human pair; PMID 9482105, 9883723
2. GFRA2: listed by ConnectomeDB2025; inferred from the human pair; PMID 9407096
3. NCAM1: listed by ConnectomeDB2025; inferred from the human pair; PMID 12837245
4. RET: listed by ConnectomeDB2025; inferred from the human pair; PMID 14514671, 8674117, 9182803
5. SDC3: listed by ConnectomeDB2025; inferred from the human pair; PMID 21200028